EMBL GEMs Lactobacillus saniviri JCM 17471 DSM 24301: Pyruvate metabolism
Organism: Lactobacillus saniviri JCM 17471 DSM 24301
9 reactions and 7 genes.
The model file names no subsystems; reactions are grouped by the subsystem or pathway that their identifiers have in BiGG, VMH, KEGG or MetaCyc, so a group may be only a fragment of its pathway.

1. Acetate kinase, EC 2.7.2.15
   Acetate + ATP <=> Acetyl phosphate + ADP  (cytosol)
   Genes: WP_054776896.1

2. Phosphotransacetylase, EC 2.3.1.8
   Acetyl-CoA + Phosphate <=> Acetyl phosphate + CoA  (cytosol)
   Genes: WP_054776914.1

3. Lactate racemase, EC 5.1.2.1
   L-Lactate <=> D-Lactate  (cytosol)
   Genes: WP_054777762.1

4. D-lactate dehydrogenase, EC 1.1.1.28
   D-Lactate + NAD+ <=> H+ + NADH + Pyruvate  (cytosol)
   Genes: WP_054777671.1

5. Pyruvate formate lyase, EC 2.3.1.54
   CoA + Pyruvate => Acetyl-CoA + Formate  (cytosol)
   Genes: WP_054776448.1

6. Succinyl-CoA:acetate CoA transferase, EC 2.8.3.18
   Acetate + Succinyl-CoA <=> Acetyl-CoA + Succinate  (cytosol)

7. Pyruvate Oxidase (2)
   H+ + H2O + 1.5 O2 + Phosphate + Pyruvate => Acetyl phosphate + CO2 + 2 Hydrogen peroxide  (cytosol)
   Genes: WP_054777028.1

8. D-Lactaldehyde NAD+ oxidoreductase (glutathione-formylating)
   Reduced glutathione + D-Lactaldehyde + NAD+ <=> H+ + (R)-S-Lactoylglutathione + NADH  (cytosol)

9. Oxaloacetate decarboxylase, EC 4.1.1.3
   H+ + Oxaloacetate => CO2 + Pyruvate  (cytosol)
   Genes: WP_054776971.1